Organism: Paracidovorax avenae ATCC 19860. Proteins placed by automatic annotation (unreviewed entries).

Sub-pathway: sn-glycerol 3-phosphate from glycerol
Step 1 of 1: glycerol kinase (EC 2.7.1.30). Genes: glpK (Acav_0573, F0Q668)
  glycerol + ATP = sn-glycerol 3-phosphate + ADP + H(+) [RHEA:21644]

Pathway: glycerol degradation via glycerol kinase pathway (polyol metabolism) in Paracidovorax avenae ATCC 19860.
